A KEGG organism pathway
Organism: Paralichthys olivaceus (Japanese flounder) (Eukaryotes > Animals > Fishes > other Teleostei)
Projected from a reference pathway through KEGG orthologs, so not all of it need apply to this organism.

Interactions and regulation (reference wiring, genes placed by orthology)
- ank2b group (ank2b, ank2a, 109633137 [ANK3], 109640974 [ANK3]) binds sptbn4a group (sptbn4a, sptbn4, sptbn5, sptan1, sptbn2, 109644654 [SPTBN1_4_5], 109644888 [SPTBN1_4_5], 109646191 [SPTBN1_4_5]).
- f11r.1 binds f11r.1.
- f11r.1 activates rapgef6/rapgef2b, the complex of pard3/pard3ab + pard6b/pard6a/109638793 [PARD6] + prkci and tjp1b/tjp1a/tjp2a.
- rapgef6/rapgef2b activates rap1aa/109635540 [RAP1A].
- ezra binds actb1/actb2/109645626 [ACTB_G1].
- ntn1a group (ntn1a, ntn5, ntn2, 109647508 [NTN1]) binds dcc.
- dcc activates ptk2aa/109632156 [PTK2], nck1b and plcg1 group (plcg1, plcg2, 109635039 [PLCG1], 109644530 [PLCG1]).
- ptk2aa/109632156 [PTK2] activates fynb/fyna/src.
- fynb/fyna/src activates rhoab group (rhoab, 109635178 [RHOA], 109635208 [RHOA], 109635489 [RHOA], 109638588 [RHOA]).
- plcg1 group activates D-myo-Inositol 1,4,5-trisphosphate.
- nck1b activates cdc42 group (cdc42, cdc42l, 109641595 [CDC42], 109642445 [CDC42]) and rac1/109638710 [RAC1].
- ntn1a group binds dcc.
- dcc activates ptpn11a/ptpn11b.
- src activates dcc by phosphorylation.
- ptk2aa/109632156 [PTK2] activates dcc by phosphorylation.
- itga5 group (itga5, itgb3, itgb3a, 109628853 [ITGA5], 109643142 [ITGA5]) binds f11r.1.
- zmp:0000001082/itgb2 binds f11r.1.
- l1cama binds l1cama.
- l1cama activates kdr, fgfr1a/fgfr1b, the complex of nrp1a + plxna1b group (plxna1b, plxna4, plxna2, 109630998 [PLXNA]), ank2b group, ezra and map2/109644032 [MAP2]/109646118 [MAP2].
- map2/109644032 [MAP2]/109646118 [MAP2] binds tuba8l2 group (tuba8l2, tuba1a, tuba5, tubb5, tubb4bl, tubb1, tubb2b, tubb6, 109631138 [TUBA], 109640211 [TUBA], 109642576 [TUBA], 109642580 [TUBA], 109644659 [TUBA], 109646197 [TUBA], 109646505 [TUBA], 109627565 [TUBB], 109627871 [TUBB], 109637544 [TUBB], 109646291 [TUBB], 109646431 [TUBB]).
- cntn1b/cntn2/109624594 [CNTN1] binds l1cama.
- gldn binds nfascb/nfasca.
- nfascb/nfasca activates ank2b group and ezra.
- slit1a/slit2/109643916 [SLIT1] binds robo1 group (robo1, robo2, 109628804 [ROBO1], 109628289 [ROBO2], 109636947 [ROBO2]).
- robo1 group activates srgap3 group (srgap3, srgap2, arhgap4b, srgap1a, 109638595 [SRGAP], 109643607 [SRGAP]) and abl1.
- robo1 group inhibits akt1 group (akt1, akt3a, akt2, akt3b, 109642071 [AKT]).
- abl1 inhibits ctnnb1/109631741 [CTNNB1] by phosphorylation.
- ctnnb1/109631741 [CTNNB1] binds cdh2.
- srgap3 group inhibits cdc42 group and rhoab group.
- akt1 group inhibits gsk3ba by phosphorylation.
- gsk3ba inhibits ctnnb1/109631741 [CTNNB1] by phosphorylation.
- robo3 activates robo1 group.
- vsig8b binds vsig8b.
- vsig8b activates tjp1b/tjp1a, mpdz/109637743 [MPDZ], 109628979 [AIP3]/109629169 [AIP3]/109635047 [AIP3] and rapgef6.
- 109628979 [AIP3]/109629169 [AIP3]/109635047 [AIP3] activates rap1aa/109635540 [RAP1A].
- rapgef6 activates rap1aa/109635540 [RAP1A].
- The complex of cntnap1 + cntn1b/109624594 [CNTN1] binds nfascb/nfasca.
- slit2 binds robo2/109628289 [ROBO2]/109636947 [ROBO2].
- robo2/109628289 [ROBO2]/109636947 [ROBO2] inhibits nck1b.
- robo2/109628289 [ROBO2]/109636947 [ROBO2] activates srgap3 group.
- srgap3 group inhibits the complex of myh11a group (myh11a, 109627518 [MYH9s], 109627564 [MYH9s], 109634109 [MYH9s], 109641396 [MYH9s]) + myl12.1 group (myl12.1, myl12.2, myl9b, myl6, zgc:153867).
- nck1b activates the complex of wasla/waslb + pak4 group (pak4, pak6, pak2b, pak5, 109645342 [PAK6], 109643219 [PAK2], 109628598 [PAK3]).
- The complex of wasla/waslb + pak4 group activates actb1/actb2/109645626 [ACTB_G1].
- nphs1 activates nck1b.
- esama/esamb binds esama/esamb.
- esama/esamb activates 109628979 [AIP3]/109629169 [AIP3]/109635047 [AIP3].
- clmpb binds clmpb.
- clmpb activates tjp1b/tjp1a.
- cntn1b/109624594 [CNTN1] binds cntn1b/109624594 [CNTN1].
- cntn1b/109624594 [CNTN1] activates epb41l1 group (epb41l1, epb41l2, epb41l3, 109630466 [EPB41L1_2_3]) and fynb/fyna.
- epb41l1 group binds sptan1/sptbn2.
- nfascb/nfasca binds cntn1b/109624594 [CNTN1].
- l1cama binds cntn1b/109624594 [CNTN1].
- ptprz1a/ptprz1b binds cntn1b/109624594 [CNTN1].
- cntn2 binds cntn2.
- cntn2 activates epb41l1 group, kcna1b group (kcna1b, kcna4, 109624600 [KCNA6], 109644546 [KCNA6]) and lyn.
- cntnap1 activates cntn1b/109624594 [CNTN1].
- slit2 binds the complex of robo1/109628804 [ROBO1] + robo4.
- The complex of robo1/109628804 [ROBO1] + robo4 activates cdc42 group, pxnb and git1.
- git1 inhibits arf6b/arf6a.
- arf6b/arf6a activates rac1/109638710 [RAC1].
- pxnb inhibits arf6b/arf6a.
- cdc42 group activates baiap2a/baiap2b/109633253 [BAIAP2].
- baiap2a/baiap2b/109633253 [BAIAP2] indirectly activates actb1/actb2/109645626 [ACTB_G1].
- slit3 binds the complex of robo1/109628804 [ROBO1] + robo4.
- ptprd group (ptprd, ptprdb, ptprfa, 109638972 [PTPRF]) binds ptprd group.
- ptprd group activates ppfia4/ppfia3/109626715 [PPFIA], the complex of caskin1 group (caskin1, 109626685 [CASKIN], 109644128 [CASKIN], 109645192 [CASKIN], 109645663 [CASKIN], 109646419 [CASKIN]) + cask and triob.
- ppfia4/ppfia3/109626715 [PPFIA] activates erc1a/109632865 [ERC1], rims1a/109627590 [RIMS1], git1 and grip1 group (grip1, 109635305 [GRIP], 109644230 [GRIP], 109645857 [GRIP]).
- triob activates rhoab group and rac1/109638710 [RAC1].
- lrfn5a/lrfn5b binds ptprd group.
- lrrc4cb binds ptprfa/109638972 [PTPRF].
- ncam1b group (ncam1b, ncam3, ncam1a, ncam2) binds cntn2.
- l1cama binds cntn2.
- app/appa/109640224 [APP] binds cntn2.
- ptprz1a/ptprz1b binds cntn2.
- cntnap2a/cntnap2b activates cntn2.
- nphs1 binds nphs1 and kirrel2 group (kirrel2, kirrel3b, kirrel1a, kirrel1b).
- kirrel2 group activates cd2ap, tjp1b/tjp1a, nck1b/nck2a, the complex of pard3/pard3ab + pard6b/pard6a/109638793 [PARD6] + prkci and cask.
- nck1b/nck2a indirectly activates wasla/waslb.
- wasla/waslb indirectly activates arpc5b group (arpc5b, arpc5a, arpc4, arpc3, arpc1a, arpc1b, actr2, arpc2, 109629257 [ARPC4], 109640370 [ARPC1A_B], 109637345 [ACTR3], 109641820 [ACTR3], 109647634 [ACTR3], 109646890 [ACTR2]).
- arpc5b group activates actb1/actb2/109645626 [ACTB_G1].
- tjp1b/tjp1a indirectly activates 109628979 [AIP3]/109629169 [AIP3]/109635047 [AIP3].
- 109628979 [AIP3]/109629169 [AIP3]/109635047 [AIP3] activates actb1/actb2/109645626 [ACTB_G1].
- cd2ap indirectly activates nphs2.
- nphs2 activates trpc6a/trpc6b and actb1/actb2/109645626 [ACTB_G1].
- nphs1 activates cd2ap, tjp1b/tjp1a, nck1b/nck2a and the complex of pard3/pard3ab + pard6b/pard6a/109638793 [PARD6] + prkci.
- kirrel2 group binds nphs1 and kirrel2 group.
- il1rapl2/il1rapl1a/109638873 [IL1RAPL] binds ptprd/ptprdb.
- ptprd/ptprdb activates mtss2b group (mtss2b, mtss1la, mtss1, 109632159 [MTSS1], 109641591 [MTSS1]).
- il1rap binds ptprd/ptprdb.
- nlgn1 group (nlgn1, nlgn3a, nlgn2b, nlgn2a, nlgn4xa, 109628279 [NLGN], 109631061 [NLGN]) binds ptprd/ptprdb.
- ctnnb1/109631741 [CTNNB1] binds cdh1/109624646 [CDH1].
- mpz binds mpz.
- mpz activates pmp22a/pmp22b and mbpa/109632023 [MBP]/109632071 [MBP].
- rac1 group (rhoab, rac1, 109635178 [RHOA], 109635208 [RHOA], 109635489 [RHOA], 109638588 [RHOA], 109638710 [RAC1]) indirectly activates ptk2aa/109632156 [PTK2], bcar1, pxnb and mylk5/mylk4a/mylk4b.
- rac1 group activates msna group (msna, ezra, 109646887 [MSN], 109638006 [RDX], 109641404 [RDX], 109642050 [RDX], 109646997 [RDX]) and actn4/actn1.
- actn4/actn1 binds actb1/actb2/109645626 [ACTB_G1].
- msna group binds actb1/actb2/109645626 [ACTB_G1].
- prkcaa group (prkcaa, prkcbb, prkcg, 109638270 [PRKCB]) indirectly activates mapk14b group (mapk14b, mapk14a, mapk13, mapk11, mapk12a, 109630593 [P38], 109632715 [P38]), mapk10 group (mapk10, mapk9, mapk8b, mapk8a) and mapk3/mapk1.
- slitrk1 group (slitrk1, slitrk3a, slitrk2, 109636418 [SLITRK3]) binds ptprd/ptprdb.
- si:ch73-22o12.1 binds si:ch73-22o12.1.
- ssx2ipa/109625435 [SSX2IP]/109627546 [SSX2IP] activates actb1/actb2/109645626 [ACTB_G1].
- actn4/actn1 activates actb1/actb2/109645626 [ACTB_G1].
- GD1b/D-Galactosyl-N-acetyl-D-galactosaminyl-(N-acetylneuraminyl)-D-galactosyl-D-glucosylceramide/N-Acetylneuraminyl-D-galactosyl-N-acetyl-D-galactosaminyl-(N-acetylneuraminyl)-D-galactosyl-D-glucosylceramide binds mag/109633153 [MAG].
- mag/109633153 [MAG] activates tuba8l2 group and dynll2b/dynll1.
- fynb/fyna/lck activates prkcq and inpp5d by phosphorylation.
- inpp5d indirectly activates dok2.
- dok2 indirectly activates rasa1a.
- cd226 binds si:ch73-22o12.1.
- nectin4a/nectin4b binds nectin4a/nectin4b.
- cadm4/cadm1a/cadm3 binds cadm3.
- cadm3 activates cask, mpp3a/109627037 [MPP3] and epb41l1 group.
- mpp3a/109627037 [MPP3] indirectly activates actb1/actb2/109645626 [ACTB_G1].
- cask indirectly activates actb1/actb2/109645626 [ACTB_G1].
- epb41l1 group indirectly activates actb1/actb2/109645626 [ACTB_G1].
- cadm1a/cadm3 binds cadm1a.
- cadm1a activates cask, mpp3a/109627037 [MPP3] and epb41l1 group.
- 109634180 [SORBS1] activates actb1/actb2/109645626 [ACTB_G1].
- vcl activates actb1/actb2/109645626 [ACTB_G1].
- 109641724 [CD84] binds 109641724 [CD84].
- 109641724 [CD84] activates 109646973 [SH2D1B], ptpn6/ptpn11a/ptpn11b, inpp5d and 109623953 [CSK]/109625159 [CSK].
- 109646973 [SH2D1B] activates fynb/fyna.
- fynb/fyna activates plcg1 group by phosphorylation.
- plcg1 group indirectly activates Calcium cation.
- plcg1 group indirectly activates mapk3/mapk1.
- 109628425 [CRTAM] binds cadm1a.
- si:ch73-22o12.1 binds cd226.
- cd226 activates the complex of zmp:0000001082/itgb2 + fynb/fyna and grb2b.
- grb2b activates lcp2a.
- grb2b indirectly activates pik3r1 group (pik3r1, pik3r2, pik3r3b, pik3cd, pik3cb, 109636617 [PIK3R1_2_3], 109646274 [PIK3R1_2_3], 109639237 [PIK3CA_B_D], 109640251 [PIK3CA_B_D], 109642929 [PIK3CA_B_D]).
- pik3r1 group indirectly activates akt1 group.
- akt1 group inhibits foxo1a/109628830 [FOXO1] by phosphorylation.
- grb2b activates inpp5d.
- inpp5d indirectly inhibits map2k1/map2k2a, pik3r1 group and traf6.
- 109634414 [CD80] binds 109642981 [CD28].
- 109642981 [CD28] activates pik3r1 group and grb2b.
- pik3r1 group indirectly activates pdpk1b.
- pdpk1b indirectly activates akt1 group.

Genes
- mylk5 (109633942): myosin light chain kinase, smooth muscle-like isoform X1 [K00907; EC 2.7.11.18]
- mylk4a (109637330): myosin light chain kinase 2, skeletal/cardiac muscle-like isoform X1 [K00907; EC 2.7.11.18]
- mylk4b (109639205): myosin light chain kinase family member 4 [K00907; EC 2.7.11.18]
- pik3cd (109630509): phosphatidylinositol 4,5-bisphosphate 3-kinase catalytic subunit delta isoform isoform X1 [K00922; EC 2.7.1.153]
- pik3cb (109634439): phosphatidylinositol 4,5-bisphosphate 3-kinase catalytic subunit beta isoform [K00922; EC 2.7.1.153]
- 109639237: phosphatidylinositol 4,5-bisphosphate 3-kinase catalytic subunit alpha isoform [K00922; EC 2.7.1.153]
- 109640251: phosphatidylinositol 4,5-bisphosphate 3-kinase catalytic subunit alpha isoform-like [K00922; EC 2.7.1.153]
- 109642929: phosphatidylinositol 4,5-bisphosphate 3-kinase catalytic subunit alpha isoform-like [K00922; EC 2.7.1.153]
- 109635039: 1-phosphatidylinositol 4,5-bisphosphate phosphodiesterase gamma-1-like [K01116; EC 3.1.4.11]
- plcg1 (109635202): 1-phosphatidylinositol 4,5-bisphosphate phosphodiesterase gamma-1 [K01116; EC 3.1.4.11]
- 109644530: 1-phosphatidylinositol 4,5-bisphosphate phosphodiesterase gamma-1-like [K01116; EC 3.1.4.11]
- 109631741: catenin beta 1 [K02105]
- ctnnb1 (109632157): catenin beta-1 [K02105]
- pik3r1 (109626360): phosphatidylinositol 3-kinase regulatory subunit alpha isoform X1 [K02649]
- 109636617: phosphatidylinositol 3-kinase regulatory subunit gamma-like [K02649]
- pik3r2 (109638609): phosphatidylinositol 3-kinase regulatory subunit beta-like [K02649]
- pik3r3b (109642569): phosphatidylinositol 3-kinase regulatory subunit gamma [K02649]
- 109646274: phosphatidylinositol 3-kinase regulatory subunit gamma-like isoform X1 [K02649]
- prkcaa (109627602): protein kinase C alpha type isoform X1 [K02677; EC 2.7.11.13]
- gsk3ba (109631323): glycogen synthase kinase-3 beta isoform X1 [K03083; EC 2.7.11.26]
- inpp5d (109625285): phosphatidylinositol 3,4,5-trisphosphate 5-phosphatase 1 [K03084; EC 3.1.3.86]
- traf6 (109637261): TNF receptor-associated factor 6 [K03175; EC 2.3.2.27]
- fga (109634753): fibrinogen alpha chain [K03903]
- fgb (109646742): fibrinogen beta chain [K03904]
- fgg (109641898): fibrinogen gamma chain [K03905]
- pard3 (109629692): partitioning defective protein 3 [K04237]
- pard3ab (109642726): partitioning defective protein 3 [K04237]
- rasa1a (109633794): ras GTPase-activating protein 1 [K04352]
- 109635540: Ras-related protein Rap-1A [K04353]
- rap1aa (109642729): Ras-related protein Rap-1A [K04353]
- fgfr1a (109642369): fibroblast growth factor receptor 1-A-like isoform X1 [K04362; EC 2.7.10.1]
- fgfr1b (109647136): fibroblast growth factor receptor 1-A-like [K04362; EC 2.7.10.1]
- grb2b (109641399): growth factor receptor-bound protein 2 [K04364]
- map2k1 (109624327): dual specificity mitogen-activated protein kinase kinase 1 [K04368; EC 2.7.12.2]
- map2k2a (109625750): dual specificity mitogen-activated protein kinase kinase 2 isoform X1 [K04369; EC 2.7.12.2]
- mapk3 (109639504): mitogen-activated protein kinase 1-like [K04371; EC 2.7.11.24]
- mapk1 (109640677): mitogen-activated protein kinase 1 [K04371; EC 2.7.11.24]
- rac1 (109626935): ras-related C3 botulinum toxin substrate 1 [K04392]
- 109638710: ras-related C3 botulinum toxin substrate 1-like [K04392]
- cdc42 (109629172): cell division control protein 42 homolog isoform X1 [K04393]
- 109641595: cell division control protein 42 homolog [K04393]
- 109642445: cell division control protein 42 homolog isoform X1 [K04393]
- cdc42l (109643474): cell division control protein 42 homolog [K04393]
- pak2b (109625686): serine/threonine-protein kinase PAK 2 [K04410; EC 2.7.11.1]
- 109643219: serine/threonine-protein kinase PAK 2-like isoform X1 [K04410; EC 2.7.11.1]
- mapk10 (109626434): mitogen-activated protein kinase 10 [K04440; EC 2.7.11.24]
- mapk9 (109626552): mitogen-activated protein kinase 9-like [K04440; EC 2.7.11.24]
- mapk8b (109626878): mitogen-activated protein kinase 8 isoform X1 [K04440; EC 2.7.11.24]
- mapk8a (109633007): mitogen-activated protein kinase 8-like isoform X1 [K04440; EC 2.7.11.24]
- mapk14b (109629252): mitogen-activated protein kinase 14A [K04441; EC 2.7.11.24]
- 109630593: mitogen-activated protein kinase 14B-like [K04441; EC 2.7.11.24]
- mapk14a (109630822): mitogen-activated protein kinase 14A-like isoform X1 [K04441; EC 2.7.11.24]
- mapk13 (109630994): mitogen-activated protein kinase 13-like [K04441; EC 2.7.11.24]
- mapk11 (109632714): mitogen-activated protein kinase 14-like [K04441; EC 2.7.11.24]
- 109632715: mitogen-activated protein kinase 12-like [K04441; EC 2.7.11.24]
- mapk12a (109638988): mitogen-activated protein kinase 12-like [K04441; EC 2.7.11.24]
- akt1 (109628065): RAC-alpha serine/threonine-protein kinase isoform X1 [K04456; EC 2.7.11.1]
- akt3a (109630907): RAC-gamma serine/threonine-protein kinase [K04456; EC 2.7.11.1]
- akt2 (109634602): RAC-beta serine/threonine-protein kinase [K04456; EC 2.7.11.1]
- akt3b (109641589): RAC-gamma serine/threonine-protein kinase-like [K04456; EC 2.7.11.1]
- 109642071: RAC-beta serine/threonine-protein kinase-like [K04456; EC 2.7.11.1]
- rhoab (109630779): rho-related GTP-binding protein RhoA-B [K04513]
- 109635178: rho-related GTP-binding protein RhoA-D [K04513]
- 109635208: rho-related GTP-binding protein RhoA-C-like [K04513]
- 109635489: Ras homolog gene family, member A [K04513]
- 109638588: transforming protein RhoA [K04513]
- app (109631268): LOW QUALITY PROTEIN: amyloid beta A4 protein [K04520]
- 109640224: amyloid beta A4 protein-like [K04520]
- appa (109642832): amyloid beta A4 protein-like isoform X1 [K04520]
- il1rap (109644732): interleukin 1 receptor accessory protein [K04723]
- kcna1b (109641889): potassium voltage-gated channel subfamily A member 1-like [K04874]
- kcna4 (109637184): potassium voltage-gated channel Shaker-related subfamily A member 4 [K04877]
- 109624600: shaker-related potassium channel tsha2-like [K04879]
- 109644546: shaker-related potassium channel tsha2-like [K04879]
- kcnq3 (109641354): potassium voltage-gated channel KQT-like subfamily member 3 [K04928]
- trpc6a (109628384): transient receptor potential cation channel subfamily C member 6 [K04969]
- trpc6b (109630147): transient receptor potential cation channel subfamily C member 6 [K04969]
- kdr (109625885): vascular endothelial growth factor receptor 2 isoform X1 [K05098; EC 2.7.10.1]
- ntrk3b (109624753): NT-3 growth factor receptor-like isoform X1 [K05101; EC 2.7.10.1]
- 109640595: NT-3 growth factor receptor-like [K05101; EC 2.7.10.1]
- il1rapl2 (109624263): X-linked interleukin-1 receptor accessory protein-like 2 [K05170]
- il1rapl1a (109637893): interleukin-1 receptor accessory protein-like 1-B isoform X1 [K05170]
- 109638873: interleukin-1 receptor accessory protein-like 1 isoform X1 [K05170]
- 109634414: CD80 antigen [K05412]
- 109633253: brain-specific angiogenesis inhibitor 1-associated protein 2-like isoform X1 [K05627]
- baiap2a (109634229): brain-specific angiogenesis inhibitor 1-associated protein 2 isoform X1 [K05627]
- baiap2b (109641163): brain-specific angiogenesis inhibitor 1-associated protein 2-like [K05627]
- 109628979: membrane-associated guanylate kinase, WW and PDZ domain-containing protein 1-like [K05631]
- 109629169: membrane-associated guanylate kinase, WW and PDZ domain-containing protein 1-like isoform X1 [K05631]
- 109635047: membrane-associated guanylate kinase, WW and PDZ domain-containing protein 1-like [K05631]
- 109624646: B-cadherin-like [K05689]
- cdh1 (109634041): B-cadherin-like [K05689]
- actb1 (109639577): actin, cytoplasmic 2 [K05692]
- actb2 (109644268): actin, cytoplasmic 1 [K05692]
- 109645626: actin, non-muscle 6.2 [K05692]
- ptprfa (109625777): receptor-type tyrosine-protein phosphatase F isoform X1 [K05695; EC 3.1.3.48]
- 109638972: receptor-type tyrosine-protein phosphatase F-like [K05695; EC 3.1.3.48]
- ptpn6 (109633267): tyrosine-protein phosphatase non-receptor type 6 isoform X1 [K05697; EC 3.1.3.48]
- actn4 (109640131): alpha-actinin-4-like isoform X1 [K05699]
- actn1 (109643766): alpha-actinin-1 isoform X1 [K05699]
- vcl (109626879): vinculin isoform X1 [K05700]
- tjp1b (109624378): tight junction protein ZO-1-like isoform X1 [K05701]
- tjp1a (109624981): tight junction protein ZO-1-like isoform X1 [K05701]
- fynb (109632533): tyrosine-protein kinase Fyn isoform X1 [K05703; EC 2.7.10.2]
- fyna (109636463): tyrosine-protein kinase fyna [K05703; EC 2.7.10.2]
- src (109635513): proto-oncogene tyrosine-protein kinase Src [K05704; EC 2.7.10.2]
- zmp:0000001082 (109627556): integrin alpha-M-like [K05718]
- itgb1a (109629800): integrin beta-1 isoform X1 [K05719]
- 109643675: integrin beta-1-like isoform X1 [K05719]
- 109632156: LOW QUALITY PROTEIN: focal adhesion kinase 1-like [K05725; EC 2.7.10.2]
- ptk2aa (109638831): focal adhesion kinase 1 isoform X1 [K05725; EC 2.7.10.2]
- bcar1 (109642993): breast cancer anti-estrogen resistance protein 1-like [K05726]
- 109623953: tyrosine-protein kinase CSK-like isoform X1 [K05728; EC 2.7.10.4]
- 109625159: LOW QUALITY PROTEIN: tyrosine-protein kinase CSK-like [K05728; EC 2.7.10.4]
- 109628598: serine/threonine-protein kinase PAK 3 isoform X1 [K05733; EC 2.7.11.1]
- pak4 (109640139): serine/threonine-protein kinase PAK 4 [K05734; EC 2.7.11.1]
- pak6 (109627834): serine/threonine-protein kinase PAK 6 [K05735; EC 2.7.11.1]
- 109645342: serine/threonine-protein kinase PAK 6-like [K05735; EC 2.7.11.1]
- pak5 (109632382): serine/threonine-protein kinase PAK 5 isoform X1 [K05736; EC 2.7.11.1]
- git1 (109634542): ARF GTPase-activating protein GIT1 isoform X1 [K05737]
- arpc5b (109636604): actin-related protein 2/3 complex subunit 5-like [K05754]
- arpc5a (109647616): actin-related protein 2/3 complex subunit 5-like [K05754]
- arpc4 (109629215): actin-related protein 2/3 complex subunit 4 [K05755]
- 109629257: actin-related protein 2/3 complex subunit 4-like isoform X1 [K05755]
- arpc3 (109626340): actin-related protein 2/3 complex subunit 3 [K05756]
- arpc1a (109639264): actin-related protein 2/3 complex subunit 1A [K05757]
- arpc1b (109639285): actin-related protein 2/3 complex subunit 1B-like [K05757]
- 109640370: actin-related protein 2/3 complex subunit 1A-like [K05757]
- arpc2 (109646171): actin-related protein 2/3 complex subunit 2 [K05758]
- pxnb (109633818): paxillin [K05760]
- 109638006: radixin isoform X1 [K05762]
- 109641404: radixin-like isoform X1 [K05762]
- 109642050: radixin-like [K05762]
- 109646997: radixin-like [K05762]
- msna (109628654): moesin isoform X1 [K05763]
- 109646887: moesin-like isoform X1 [K05763]
- lyn (109637092): tyrosine-protein kinase Lyn-like [K05854; EC 2.7.10.2]
- lck (109627923): tyrosine-protein kinase Lck [K05856; EC 2.7.10.2]
- plcg2 (109641214): 1-phosphatidylinositol 4,5-bisphosphate phosphodiesterase gamma-2 [K05859; EC 3.1.4.11]
- prkci (109647211): protein kinase C iota type [K06069; EC 2.7.11.13]
- 109625435: afadin- and alpha-actinin-binding protein-like [K06085]
- 109627546: afadin- and alpha-actinin-binding protein-like isoform X1 [K06085]
- ssx2ipa (109645727): afadin- and alpha-actinin-binding protein-like isoform X1 [K06085]
- 109634180: sorbin and SH3 domain-containing protein 1-like isoform X1 [K06086]
- f11r.1 (109628617): junctional adhesion molecule 1 [K06089]
- pard6b (109630927): partitioning defective 6 homolog beta [K06093]
- 109638793: partitioning defective 6 homolog gamma-like [K06093]
- pard6a (109640593): partitioning defective 6 homolog alpha-like [K06093]
- mpdz (109634897): multiple PDZ domain protein [K06095]
- 109637743: multiple PDZ domain protein [K06095]
- tjp2a (109640903): tight junction protein 2 [K06098]
- cask (109639032): peripheral plasma membrane protein CASK isoform X1 [K06103; EC 2.7.11.1]
- sptan1 (109642537): spectrin alpha chain, non-erythrocytic 1 [K06114]
- sptbn4a (109628286): spectrin beta chain, non-erythrocytic 4-like [K06115]
- sptbn4 (109630351): spectrin beta chain, non-erythrocytic 4 [K06115]
- sptbn5 (109643762): spectrin beta chain, non-erythrocytic 5-like isoform X1 [K06115]
- 109644654: spectrin beta chain, non-erythrocytic 1-like [K06115]
- 109644888: spectrin beta chain, non-erythrocytic 5-like [K06115]
- 109646191: spectrin beta chain, non-erythrocytic 1-like [K06115]
- pdpk1b (109626882): 3-phosphoinositide-dependent protein kinase 1 isoform X1 [K06276; EC 2.7.11.1]
- 109624241: uncharacterized protein LOC109624241 [K06449]
- cd2 (109640082): T-cell surface antigen CD2 [K06449]
- itgam.3 (109644068): integrin alpha-M-like [K06461]
- itgb2 (109637398): integrin beta-2-like [K06464]
- 109642981: CD28 antigen [K06470]
- itga4 (109642334): integrin alpha-4 [K06483]
- 109628853: integrin alpha-5-like [K06484]
- 109643142: integrin alpha-5-like [K06484]
- itga5 (109643146): integrin alpha-5-like [K06484]
- ncam1b (109630054): neural cell adhesion molecule 1-like [K06491]
- ncam3 (109632006): neural cell adhesion molecule 1-like isoform X1 [K06491]
- ncam1a (109635900): neural cell adhesion molecule 1-like isoform X1 [K06491]
- ncam2 (109638878): neural cell adhesion molecule 2 isoform X1 [K06491]
- itgb3 (109627018): integrin beta-3 isoform X1 [K06493]
- itgb3a (109634031): integrin beta-3-like [K06493]
- 109641724: CD84 antigen [K06511]
- si:ch73-22o12.1 (109633274): poliovirus receptor-related protein 2 [K06531]
- l1cama (109630551): L1 cell adhesion molecule [K06550]
- cd226 (109629610): CD226 antigen [K06567]
- nectin4a (109637593): poliovirus receptor-related 4 [K06593]
- nectin4b (109639161): poliovirus receptor-related 4 [K06593]
- abl1 (109626307): tyrosine-protein kinase ABL1-like isoform X1 [K06619; EC 2.7.10.2]
- nrp1a (109629518): neuropilin 1 [K06724]
- cdh2 (109638825): cadherin-2A-like [K06736]
- 109628804: roundabout, axon guidance receptor 1 [K06753]
- robo1 (109630336): roundabout, axon guidance receptor 1 [K06753]
- 109628289: roundabout homolog 2-like [K06754]
- robo2 (109630313): roundabout homolog 2 isoform X1 [K06754]
- 109636947: uncharacterized protein LOC109636947 isoform X1 [K06754]
- robo3 (109628658): roundabout, axon guidance receptor 3 [K06755]
- nfascb (109635156): neurofascin [K06757]
- nfasca (109640353): neurofascin [K06757]
- 109624594: contactin 1 [K06759]
- cntn1b (109632653): contactin 1 [K06759]
- cntn2 (109640358): contactin 2 [K06760]
- dcc (109642150): deleted in colorectal carcinoma [K06765]
- mpz (109646871): myelin protein zero [K06770]
- 109633153: myelin associated glycoprotein [K06771]
- mag (109633548): myelin associated glycoprotein [K06771]
- ptprd (109634861): receptor-type tyrosine-protein phosphatase delta [K06777; EC 3.1.3.48]
- ptprdb (109637813): receptor-type tyrosine-protein phosphatase delta [K06777; EC 3.1.3.48]
- cadm3 (109641192): cell adhesion molecule 3 [K06780]
- cadm1a (109635696): cell adhesion molecule 1-like [K06781]
- cadm4 (109633523): cell adhesion molecule 4 [K06783]
- robo4 (109628270): roundabout, axon guidance receptor 4 [K06784]
- esama (109628285): endothelial cell adhesion molecule [K06787]
- esamb (109630011): endothelial cell adhesion molecule [K06787]
- vsig8b (109633615): coxsackievirus and adenovirus receptor homolog [K06788]
- clmpb (109634577): adipocyte-specific adhesion molecule [K06789]
- nrp2 (109631408): neuropilin-2 isoform X1 [K06819]
- plxna1b (109629185): plexin A [K06820]
- 109630998: plexin A [K06820]
- plxna4 (109632834): plexin A [K06820]
- plxna2 (109635541): plexin A [K06820]
- slit1a (109634541): slit homolog 1 protein isoform X1 [K06838]
- 109643916: slit homolog 1 protein-like [K06838]
- slit2 (109637842): slit homolog 2 protein isoform X1 [K06839]
- ntn1a (109627271): netrin-1 [K06843]
- ntn5 (109634715): netrin-1-like [K06843]
- ntn2 (109642073): netrin-3-like [K06843]
- 109647508: netrin-1-like [K06843]
- slit3 (109626347): slit homolog 3 protein-like isoform X1 [K06850]
- 109628830: forkhead box protein O1-A-like isoform X1 [K07201]
- foxo1a (109630392): forkhead box protein O1-A-like [K07201]
- ptpn11a (109626354): tyrosine-protein phosphatase non-receptor type 11 isoform X1 [K07293; EC 3.1.3.48]
- ptpn11b (109630583): tyrosine-protein phosphatase non-receptor type 11-like [K07293; EC 3.1.3.48]
- lcp2a (109642833): lymphocyte cytosolic protein 2 [K07361]
- nck1b (109629668): NCK adaptor protein 1 [K07365]
- 109631138: tubulin alpha chain-like [K07374]
- tuba8l2 (109638896): tubulin alpha-8 chain-like [K07374]
- 109640211: tubulin alpha-1C chain-like [K07374]
- 109642576: tubulin alpha chain-like [K07374]
- tuba1a (109642578): tubulin alpha-1A chain-like [K07374]
- 109642580: tubulin alpha chain-like [K07374]
- tuba5 (109642730): tubulin alpha-8 chain-like [K07374]
- 109644659: tubulin alpha-1A chain-like [K07374]
- 109646197: tubulin alpha chain [K07374]
- 109646505: tubulin alpha chain-like [K07374]
- 109627565: tubulin beta-1 chain-like [K07375]
- 109627871: tubulin beta-4B chain-like [K07375]
- tubb5 (109633300): tubulin beta chain isoform X1 [K07375]
- tubb4bl (109634278): tubulin beta-4B chain-like [K07375]
- tubb1 (109635343): tubulin beta chain-like [K07375]
- 109637544: tubulin beta-4 chain-like [K07375]
- tubb2b (109639095): tubulin beta-4B chain [K07375]
- 109646291: tubulin beta chain isoform X1 [K07375]
- tubb6 (109646376): tubulin beta-5 chain isoform X1 [K07375]
- 109646431: tubulin beta chain-like [K07375]
- nlgn1 (109625253): neuroligin-1 [K07378]
- nlgn3a (109625629): neuroligin-3 [K07378]
- 109628279: neuroligin-3-like isoform X1 [K07378]
- nlgn2b (109628280): neuroligin-2-like [K07378]
- 109631061: neuroligin-4, X-linked-like [K07378]
- nlgn2a (109639696): neuroligin-2 [K07378]
- nlgn4xa (109640043): neuroligin-4, X-linked [K07378]
- cntnap1 (109634287): contactin associated protein 1 [K07379]
- cntnap2a (109629660): contactin associated protein-like 2 [K07380]
- cntnap2b (109647693): contactin associated protein-like 2 [K07380]
- lrrc4cb (109637284): leucine-rich repeat-containing protein 4C-like [K07523]
- srgap3 (109629259): SLIT-ROBO Rho GTPase-activating protein 3 isoform X1 [K07526]
- srgap2 (109629328): SLIT-ROBO Rho GTPase-activating protein 2-like isoform X1 [K07526]
- arhgap4b (109630915): LOW QUALITY PROTEIN: rho GTPase-activating protein 4-like [K07526]
- 109638595: SLIT-ROBO Rho GTPase-activating protein 3-like isoform X1 [K07526]
- srgap1a (109641912): SLIT-ROBO Rho GTPase-activating protein 1 isoform X1 [K07526]
- 109643607: SLIT-ROBO Rho GTPase-activating protein 1-like isoform X1 [K07526]
- arf6b (109628138): ADP-ribosylation factor 6 [K07941]
- arf6a (109632516): ADP-ribosylation factor 6-like [K07941]
- 109646973: SH2 domain-containing protein 1B [K07989]
- ezra (109641254): ezrin-like [K08007]
- rapgef2b (109640036): rap guanine nucleotide exchange factor 2 isoform X1 [K08018]
- rapgef6 (109628648): Rap guanine nucleotide exchange factor 6 [K08020]
- ptprz1a (109624116): receptor-type tyrosine-protein phosphatase zeta [K08114; EC 3.1.3.48]
- ptprz1b (109632719): receptor-type tyrosine-protein phosphatase zeta [K08114; EC 3.1.3.48]
- triob (109632166): LOW QUALITY PROTEIN: triple functional domain protein [K08810; EC 2.7.11.1]
- ank2b (109637638): ankyrin-2 isoform X1 [K09255]
- ank2a (109637821): ankyrin-2-like isoform X1 [K09255]
- 109633137: ankyrin-3-like isoform X1 [K09259]
- 109640974: ankyrin-3-like [K09259]
- 109627518: myosin-9-like isoform X1 [K10352]
- myh11a (109627533): myosin-11 isoform X1 [K10352]
- 109627564: myosin-10 [K10352]
- 109634109: myosin-11-like [K10352]
- 109641396: myosin-10-like [K10352]
- dynll2b (109628538): dynein light chain 2, cytoplasmic-like [K10418]
- dynll1 (109637058): dynein light chain 2, cytoplasmic [K10418]
- map2 (109631133): microtubule-associated protein 2-like [K10430]
- 109644032: microtubule-associated protein 2-like [K10430]
- 109646118: microtubule-associated protein 2-like [K10430]
- zgc:153867 (109630849): myosin light polypeptide 6 isoform X1 [K12751]
- myl6 (109644142): myosin light polypeptide 6 [K12751]
- myl9b (109629318): myosin regulatory light polypeptide 9 [K12755]
- myl12.1 (109629806): myosin regulatory light chain 2, smooth muscle minor isoform [K12757]
- myl12.2 (109645491): myosin regulatory light polypeptide 9-like [K12757]
- cd2ap (109632464): CD2-associated protein isoform X1 [K13738]
- 109627590: regulating synaptic membrane exocytosis protein 2-like isoform X1 [K15291]
- rims1a (109635369): regulating synaptic membrane exocytosis protein 1-like isoform X1 [K15291]
- erc1a (109624409): ELKS/Rab6-interacting/CAST family member 1 isoform X1 [K16072]
- 109632865: ELKS/Rab6-interacting/CAST family member 1-like isoform X1 [K16072]
- lrfn5a (109628003): leucine-rich repeat and fibronectin type-III domain-containing protein 5 [K16358]
- lrfn5b (109632316): leucine-rich repeat and fibronectin type-III domain-containing protein 5 [K16358]
- 109628425: cytotoxic and regulatory T-cell molecule [K16361]
- gldn (109624966): gliomedin [K16364]
- actr2 (109643804): actin-related protein 2 [K17260]
- 109646890: actin-related protein 2-A-like [K17260]
- 109632023: myelin basic protein-like [K17269]
- 109632071: myelin basic protein-like isoform X1 [K17269]
- mbpa (109640410): myelin basic protein-like isoform X1 [K17269]
- prkcq (109641482): novel protein kinase C theta type [K18052; EC 2.7.11.13]
- nphs2 (109636670): podocin [K18268]
- 109637345: actin-related protein 3-like [K18584]
- 109641820: actin-related protein 3 [K18584]
- 109647634: actin-related protein 3B-like [K18584]
- pmp22a (109633939): peripheral myelin protein 22 [K19289]
- pmp22b (109642624): peripheral myelin protein 22 [K19289]
- 109638270: protein kinase C beta type isoform X1 [K19662; EC 2.7.11.13]
- prkcbb (109639494): protein kinase C beta type-like [K19662; EC 2.7.11.13]
- prkcg (109633056): protein kinase C gamma type-like [K19663; EC 2.7.11.13]
- nck2a (109637996): NCK adaptor protein 2 [K19862]
- mtss2b (109625148): MTSS1-like protein isoform X1 [K20128]
- 109632159: metastasis suppressor protein 1-like isoform X1 [K20128]
- mtss1la (109638974): MTSS1-like protein isoform X1 [K20128]
- mtss1 (109641350): metastasis suppressor protein 1-like [K20128]
- 109641591: metastasis suppressor protein 1-like [K20128]
- dok2 (109644889): docking protein 2 [K20234]
- 109635305: glutamate receptor-interacting protein 2-like isoform X1 [K20251]
- 109644230: glutamate receptor-interacting protein 2-like [K20251]
- grip1 (109645637): glutamate receptor-interacting protein 1-like [K20251]
- 109645857: glutamate receptor-interacting protein 1-like [K20251]
- 109626685: caskin-2-like [K21952]
- caskin1 (109642980): caskin-1-like [K21952]
- 109644128: caskin-1-like [K21952]
- 109645192: caskin-1-like isoform X1 [K21952]
- 109645663: caskin-2-like [K21952]
- 109646419: caskin-1-like [K21952]
- wasla (109624616): neural Wiskott-Aldrich syndrome protein isoform X1 [K23612]
- waslb (109642783): neural Wiskott-Aldrich syndrome protein-like isoform X1 [K23612]
- sptbn2 (109628558): spectrin beta chain, non-erythrocytic 1-like isoform X1 [K23932]
- epb41l1 (109629245): band 4.1-like protein 1/2/3 [K23961]
- 109630466: band 4.1-like protein 1/2/3 [K23961]
- epb41l2 (109632452): band 4.1-like protein 1/2/3 [K23961]
- epb41l3 (109642618): band 4.1-like protein 1/2/3 [K23961]
- 109627037: MAGUK p55 subfamily member 3 [K24049]
- mpp3a (109633945): MAGUK p55 subfamily member 3 [K24049]
- nphs1 (109633030): nephrin [K24496]
- slitrk1 (109638874): SLIT and NTRK-like protein 1 [K25832]
- slitrk2 (109647738): SLIT and NTRK-like protein 2 [K25833]
- slitrk3a (109634557): SLIT and NTRK-like protein 3 [K25834]
- 109636418: SLIT and NTRK-like protein 3 [K25834]
- slitrk5b (109631462): SLIT and NTRK-like protein 5 [K25836]
- slitrk6 (109638881): SLIT and NTRK-like protein 6 [K25837]
- kirrel2 (109633515): Kirrel/Neph family protein [K25874]
- kirrel3b (109634425): Kirrel/Neph family protein [K25874]
- kirrel1a (109637614): Kirrel/Neph family protein [K25874]
- kirrel1b (109641193): Kirrel/Neph family protein [K25874]
- 109626715: liprin-alpha-3-like [K26226]
- ppfia4 (109628872): liprin-alpha-4 isoform X1 [K26226]
- ppfia3 (109634308): liprin-alpha-3-like isoform X1 [K26226]

The pathway described above: IgSF CAM signaling - Paralichthys olivaceus (Japanese flounder)
KEGG pathway pov04517
